One subsystem of 679663.3 (emmamglass/ProbioticsAndWomensHealth), a genome-scale metabolic model of Corynebacterium canis: 11 reactions and 10 genes.
The model file names no subsystems; reactions are grouped by the subsystem or pathway that their identifiers have in BiGG, VMH, KEGG or MetaCyc, so a group may be only a fragment of its pathway.
Identifiers like erm:EYR00_04730 are KEGG genes, often of other species, which seem to stand in for this genome's matching genes.

1. 5-amino-6-(5-phosphoribitylamino)uracil phosphatase, EC 3.1.3.-, 3.1.3.104
   5-Amino-6--5-phosphoribitylaminouracil + H2O -> 4--1-D-Ribitylamino-5-aminouracil + Phosphate  (cytosol)
   Genes: erm:EYR00_04730 or rox:BV494_22340 or afl:Aflv_2156 or rter:IDM49_00360

2. 5-amino-6-(D-ribitylamino)uracil butanedionetransferase, EC 2.5.1.78
   4--1-D-Ribitylamino-5-aminouracil + 3-4-dihydroxy-2-butanone4-phosphate -> 2 H2O + Phosphate + H+ + 6-7-Dimethyl-8--1-D-ribityllumazine  (cytosol)
   Genes: cdx:CDES_07960

3. 6,7-Dimethyl-8-(1-D-ribityl)lumazine:6,7-dimethyl-8-(1-D-ribityl), EC 2.5.1.9
   2 6-7-Dimethyl-8--1-D-ribityllumazine + H+ -> Riboflavin + 4--1-D-Ribitylamino-5-aminouracil  (cytosol)
   Genes: ccn:H924_07550

4. ATP:riboflavin 5'-phosphotransferase, EC 2.7.1.26
   ATP + Riboflavin <-> ADP + FMN  (cytosol)
   Genes: cvt:B843_08215 or sbr:SY1_23010

5. Fmn Hydrolase, EC 3.1.3.-, 3.1.3.102, 3.1.3.2
   H2O + FMN -> Riboflavin + Phosphate + H+  (cytosol)
   Genes: erm:EYR00_04730 or rox:BV494_22340

6. ATP:FMN adenylyltransferase, EC 2.7.7.2
   ATP + FMN -> PPi + FAD  (cytosol)
   Genes: cvt:B843_08215 or sbr:SY1_23010

7. 3,4-Dihydroxy-2-butanone 4-phosphate synthase, EC 4.1.99.12
   D-Ribulose5-phosphate -> 3-4-dihydroxy-2-butanone4-phosphate + Formate + H+  (cytosol)
   Genes: cei:CEPID_06805

8. GTP 7,8-8,9-dihydrolase (diphosphate-forming), EC 3.5.4.25
   3 H2O + GTP -> 2,5-Diamino-6-(5'-phosphoribosylamino)-4-pyrimidineone + PPi + Formate + 3 H+  (cytosol)
   Genes: cei:CEPID_06805

9. 2,5-Diamino-6-hydroxy-4-(5-phosphoribosylamino)-pyrimidine 2-aminohydrolase, EC 3.5.4.26
   H2O + H+ + 2,5-Diamino-6-(5'-phosphoribosylamino)-4-pyrimidineone -> 5-Amino-6--5-phosphoribosylaminouracil + NH3  (cytosol)
   Genes: chn:A605_07720

10. 5-Amino-6-(5-Phosphoribitylamino)Uracil:Nadp+ 1'-Oxidoreductase, EC 1.1.1.193
   NADP + 5-Amino-6--5-phosphoribitylaminouracil <-> NADPH + H+ + 5-Amino-6--5-phosphoribosylaminouracil  (cytosol)
   Genes: chn:A605_07720

11. Hydroquinone:oxygen oxidoreductase, EC 1.14.18.1
   O2 + 2 Quinol -> 2 Chinone + 2 H2O  (cytosol)

Subsystem: Riboflavin metabolism